Sulfur relay system - Leptotrichia alba
KEGG pathway lala04122
Organism: Leptotrichia alba (Prokaryotes > Bacteria > Fusobacteriota > Leptotrichia)
The steps and any description are KEGG's general ones. This genome's genes are matched to them by orthology.
Only part of this genome's gene assignments is listed here.
Class: Genetic Information Processing > Folding, sorting and degradation

Ubiquitin and ubiquitin-like proteins (Ubls) are signalling messengers that control many cellular functions, such as cell proliferation, apoptosis, and DNA repair. It is suggested that Ub-protein modification evolved from prokaryotic sulfurtransfer systems. Molybdenum cofactor (Moco) and thiamin are sulfur-containing cofactors whose biosynthesis includes a key sulfur transfer step that uses unique sulfur carrier proteins, MoaD and ThiS. Ubiquitin, MoaD, and ThiS are all structurally related proteins whose C-termini are activated through adenylation by homologous E1-like enzymes. s2T biosynthesis may share similar chemistry with Moco and thiamin synthesis. In Saccharomyces cerevisiae, Urm1 and Uba4 function as part of a ubl protein conjugation system, though they have sequence homology to bacterial sulfur-transfer enzymes and the ability to function in sulfur transfer.

[Genes]
- mnmA (AB8B28_03475): tRNA-uridine 2-sulfurtransferase [K00566; EC 2.8.1.13]
- mnmA (AB8B28_06230): tRNA-uridine 2-sulfurtransferase [K00566; EC 2.8.1.13]
- thiI (AB8B28_09165): tRNA uracil 4-sulfurtransferase [K03151; EC 2.8.1.4]
